# Thiamine metabolism - Paramisgurnus dabryanus (large-scale loach)
KEGG pathway pdab00730
Organism: Paramisgurnus dabryanus (large-scale loach) (Eukaryotes > Animals > Fishes > Cypriniformes)
Projected from a reference pathway through KEGG orthologs, so not all of it need apply to this organism.
Class: Metabolism > Metabolism of cofactors and vitamins

## Reactions
* Thiamin monophosphate => Thiamine. Thiamin monophosphate + H2O <=> Thiamine + Orthophosphate (R02135, EC 3.1.3.1, 3.1.3.2). Catalysed by alkaline phosphatase: alpl (135718853), alpi.2 (135740853), alpi.1 (135740855), alp3 (135770244); low molecular weight phosphotyrosine protein phosphatase: acp1 (135775279).
* Thiamine => Thiamin diphosphate. ATP + Thiamine <=> AMP + Thiamin diphosphate (R00619, EC 2.7.6.2). Catalysed by thiamine pyrophosphokinase: tpk1 (135740070).
* Thiamin diphosphate => Thiamin monophosphate. Thiamin diphosphate + H2O <=> Thiamin monophosphate + Orthophosphate (R00615, EC 3.6.1.15). Catalysed by nucleoside-triphosphatase: ntpcr (135786698).
* Thiamin triphosphate => Thiamin diphosphate. Thiamin triphosphate + H2O <=> Thiamin diphosphate + Orthophosphate (R00618, EC 3.6.1.28). Catalysed by thiamine-triphosphatase: thtpa (135785494).
* Thiamin diphosphate => Thiamin triphosphate. Thiamin diphosphate + ADP <=> Thiamin triphosphate + AMP (R11319, EC 2.7.4.3). Catalysed by adenylate kinase: ak4 (135717711), ak7b (135730793), ak8 (135732289), ak5 (135750674), ak1 (135774142), ak5l (135774304), ak2 (135782004).
* [Enzyme]-cysteine + L-Cysteine => [Enzyme]-S-sulfanylcysteine. [Enzyme]-cysteine + L-Cysteine <=> [Enzyme]-S-sulfanylcysteine + L-Alanine (R07460, EC 2.8.1.7). Catalysed by cysteine desulfurase: nfs1 (135718936).
